One subsystem of AGORA2 Klebsiella oxytoca ICU1 2b, a genome-scale metabolic model of Klebsiella oxytoca ICU1 2b, version 2.01: 29 reactions and 31 genes.
Reactions are grouped by the subsystem they have in other AGORA2 strains.

1. (R)-2,3-Dihydroxy-3-methylpentanoate:NADP+ oxidoreductase, EC 1.1.1.86
   (R)-2,3-Dihydroxy-3-methylpentanoate + NADP+ ⇌ (R)-3-Hydroxy-3-methyl-2-oxopentanoate + H+ + NADPH  (cytoplasm)
   Genes: Klebsiella_oxytoca_ICU1_2b__.RAST.CDS.3509
   MetaNetX MNXR83171

2. (S)-2-Aceto-2-hydroxybutanoate isomerase, EC 1.1.1.86, 5.4.99.3
   (S)-2-Aceto-2-hydroxybutanoate ⇌ (R)-3-Hydroxy-3-methyl-2-oxopentanoate  (cytoplasm)
   Genes: Klebsiella_oxytoca_ICU1_2b__.RAST.CDS.3509
   MetaNetX MNXR76597

3. acyl-CoA dehydrogenase (Isobutiryl-CoA), EC 1.3.8.1
   2 isobutyryl-CoA(4-) + O2 → 2 2-Methylprop-2-enoyl-CoA + 2 H2O  (cytoplasm)
   Genes: Klebsiella_oxytoca_ICU1_2b__.RAST.CDS.851 or Klebsiella_oxytoca_ICU1_2b__.RAST.CDS.2535
   MetaNetX MNXR428

4. dihydroxy-acid dehydratase (2,3-dihydroxy-3-methylbutanoate), EC 4.2.1.9
   (R)-2,3-Dihydroxy-3-methylbutanoate → 3-methyl-2-oxobutanoate + H2O  (cytoplasm)
   Genes: Klebsiella_oxytoca_ICU1_2b__.RAST.CDS.3505
   MetaNetX MNXR68691

5. 3-methyl-2-oxobutanoate synthase, EC 2.3.3.13, 4.1.3.12
   3-Carboxy-3-hydroxy-4-methylpentanoate + CoA + H+ ⇌ 3-methyl-2-oxobutanoate + Acetyl-CoA + H2O  (cytoplasm)
   Genes: Klebsiella_oxytoca_ICU1_2b__.RAST.CDS.3626 or Klebsiella_oxytoca_ICU1_2b__.RAST.CDS.4202
   MetaNetX MNXR3135

6. Valine Transaminase, EC 2.6.1.42, 2.6.1.6
   2-Oxoglutarate + L-valine ⇌ 3-methyl-2-oxobutanoate + L-glutamate  (cytoplasm)
   Genes: Klebsiella_oxytoca_ICU1_2b__.RAST.CDS.3504
   KEGG R01214; MetaNetX MNXR96230

7. Valine-pyruvate aminotransferase, reversible, EC 2.6.1.66
   Pyruvate + L-valine ⇌ 3-methyl-2-oxobutanoate + L-alanine  (cytoplasm)
   Genes: Klebsiella_oxytoca_ICU1_2b__.RAST.CDS.5264
   MetaNetX MNXR5342

8. Isoleucine Transaminase, EC 2.6.1.42
   2-Oxoglutarate + L-isoleucine ⇌ 3-methyl-2-oxopentanoate + L-glutamate  (cytoplasm)
   Genes: Klebsiella_oxytoca_ICU1_2b__.RAST.CDS.3504
   Rhea 24804; KEGG R02199; MetaNetX MNXR96228

9. 2-oxoisovalerate dehydrogenase (acylating; 3-methyl-2-oxopentanoate), EC 1.2.1.25
   3-methyl-2-oxopentanoate + CoA + NAD+ → 2-methylbutanoyl-CoA(4-) + CO2 + NADH  (cytoplasm)
   MetaNetX MNXR79602

10. (S)-2-methylbutanoyl-CoA:oxygen 2,3-oxidoreductase, EC 1.3.8.1
   2 2-methylbutanoyl-CoA(4-) + O2 → 2 2-methylcrotonoyl-CoA(4-) + 2 H2O  (cytoplasm)
   Genes: Klebsiella_oxytoca_ICU1_2b__.RAST.CDS.851 or Klebsiella_oxytoca_ICU1_2b__.RAST.CDS.2535
   MetaNetX MNXR79601

11. Leucine Transaminase, EC 2.6.1.42, 2.6.1.6, 2.6.1.67
   2-Oxoglutarate + L-leucine ⇌ 4-methyl-2-oxopentanoate + L-glutamate  (cytoplasm)
   Genes: Klebsiella_oxytoca_ICU1_2b__.RAST.CDS.3504
   Rhea 18324; KEGG R01090; MetaNetX MNXR96229

12. 2-oxoisovalerate dehydrogenase (acylating; 4-methyl-2-oxopentaoate), EC 1.2.1.25
   4-methyl-2-oxopentanoate + CoA + NAD+ ⇌ CO2 + Isovaleryl-CoA + NADH  (cytoplasm)
   MetaNetX MNXR3955

13. Dihydroxy-acid dehydratase (2,3-dihydroxy-3-methylpentanoate), EC 4.2.1.9
   (R)-2,3-Dihydroxy-3-methylpentanoate → 3-methyl-2-oxopentanoate + H2O  (cytoplasm)
   Genes: Klebsiella_oxytoca_ICU1_2b__.RAST.CDS.3505
   MetaNetX MNXR79704

14. 3 hydroxyisobutyrate dehydrogenase, EC 1.1.1.31
   3-hydroxy-2-methylpropanoate + NAD+ → 2-methyl-3-oxopropanoate + H+ + NADH  (cytoplasm)
   Genes: Klebsiella_oxytoca_ICU1_2b__.RAST.CDS.647 or Klebsiella_oxytoca_ICU1_2b__.RAST.CDS.3813
   MetaNetX MNXR2960

15. methylmalonate-semialdehyde dehydrogenase, EC 1.2.1.27
   2-methyl-3-oxopropanoate + CoA + NAD+ → CO2 + NADH + Propanoyl-CoA  (cytoplasm)
   Genes: Klebsiella_oxytoca_ICU1_2b__.RAST.CDS.3243 or Klebsiella_oxytoca_ICU1_2b__.RAST.CDS.4084
   MetaNetX MNXR3609

16. 3-isopropylmalate dehydrogenase (EC 1.1.1.85)
   3-Carboxy-2-hydroxy-4-methylpentanoate + NAD+ ⇌ 3-Carboxy-4-methyl-2-oxopentanoate + H+ + NADH  (cytoplasm)
   Genes: Klebsiella_oxytoca_ICU1_2b__.RAST.CDS.3625 or Klebsiella_oxytoca_ICU1_2b__.RAST.CDS.3788
   MetaNetX MNXR3132

17. 3-isopropylmalate dehydratase, EC 4.2.1.33
   3-Carboxy-2-hydroxy-4-methylpentanoate ⇌ 2-Isopropylmaleate + H2O  (cytoplasm)
   Genes: Klebsiella_oxytoca_ICU1_2b__.RAST.CDS.3623 or Klebsiella_oxytoca_ICU1_2b__.RAST.CDS.3624 or (Klebsiella_oxytoca_ICU1_2b__.RAST.CDS.3623 and Klebsiella_oxytoca_ICU1_2b__.RAST.CDS.3624)
   MetaNetX MNXR3134

18. 2-isopropylmalate hydratase, EC 4.2.1.33
   2-Isopropylmaleate + H2O ⇌ 3-Carboxy-3-hydroxy-4-methylpentanoate  (cytoplasm)
   Genes: Klebsiella_oxytoca_ICU1_2b__.RAST.CDS.3623 or Klebsiella_oxytoca_ICU1_2b__.RAST.CDS.3624 or (Klebsiella_oxytoca_ICU1_2b__.RAST.CDS.3623 and Klebsiella_oxytoca_ICU1_2b__.RAST.CDS.3624)
   MetaNetX MNXR3133

19. ketol-acid reductoisomerase (2,3-dihydroxy-3-methylbutanoate), EC 1.1.1.86
   (R)-2,3-Dihydroxy-3-methylbutanoate + NADP+ ⇌ (S)-2-Acetolactate + H+ + NADPH  (cytoplasm)
   Genes: Klebsiella_oxytoca_ICU1_2b__.RAST.CDS.3509
   MetaNetX MNXR69294

20. 2-Acetolactate pyruvate-lyase (carboxylating), EC 2.2.1.6
   (S)-2-Acetolactate + Thiamine diphosphate ⇌ Hydroxy ethyl Thiamin diphosphate + Pyruvate  (cytoplasm)
   Genes: ((Klebsiella_oxytoca_ICU1_2b__.RAST.CDS.3502 or Klebsiella_oxytoca_ICU1_2b__.RAST.CDS.5400 or Klebsiella_oxytoca_ICU1_2b__.RAST.CDS.3628) and (Klebsiella_oxytoca_ICU1_2b__.RAST.CDS.5399 or Klebsiella_oxytoca_ICU1_2b__.RAST.CDS.3503 or Klebsiella_oxytoca_ICU1_2b__.RAST.CDS.3629)) or Klebsiella_oxytoca_ICU1_2b__.RAST.CDS.2502
   MetaNetX MNXR70454

21. (S)-2-Aceto-2-hydroxybutanoate pyruvate-lyase (carboxylating), EC 2.2.1.6
   2-Oxobutanoate + Hydroxy ethyl Thiamin diphosphate ⇌ (S)-2-Aceto-2-hydroxybutanoate + Thiamine diphosphate  (cytoplasm)
   Genes: (Klebsiella_oxytoca_ICU1_2b__.RAST.CDS.5399 or Klebsiella_oxytoca_ICU1_2b__.RAST.CDS.3503 or Klebsiella_oxytoca_ICU1_2b__.RAST.CDS.3629) and (Klebsiella_oxytoca_ICU1_2b__.RAST.CDS.3502 or Klebsiella_oxytoca_ICU1_2b__.RAST.CDS.5400 or Klebsiella_oxytoca_ICU1_2b__.RAST.CDS.3628)
   MetaNetX MNXR79679

22. pyruvatethiamin diphosphate acetaldehydetransferase, EC 2.2.1.6
   H+ + Pyruvate + Thiamine diphosphate → CO2 + Hydroxy ethyl Thiamin diphosphate  (cytoplasm)
   Genes: Klebsiella_oxytoca_ICU1_2b__.RAST.CDS.661 or ((Klebsiella_oxytoca_ICU1_2b__.RAST.CDS.3502 or Klebsiella_oxytoca_ICU1_2b__.RAST.CDS.5400 or Klebsiella_oxytoca_ICU1_2b__.RAST.CDS.3628) and (Klebsiella_oxytoca_ICU1_2b__.RAST.CDS.3629 or Klebsiella_oxytoca_ICU1_2b__.RAST.CDS.5399 or Klebsiella_oxytoca_ICU1_2b__.RAST.CDS.3503)) or Klebsiella_oxytoca_ICU1_2b__.RAST.CDS.2502 or Klebsiella_oxytoca_ICU1_2b__.RAST.CDS.3665
   MetaNetX MNXR73600

23. Lipoamide synthase, EC 1.2.4.1
   S-Acetyldihydrolipoamide + Thiamine diphosphate → Hydroxy ethyl Thiamin diphosphate + lipoamide  (cytoplasm)
   Genes: Klebsiella_oxytoca_ICU1_2b__.RAST.CDS.3665
   MetaNetX MNXR79609

24. (S)-2-Acetolactate isomerase, EC 5.4.99.3, 1.1.1.86
   (S)-2-Acetolactate ⇌ 2-Oxo-3-hydroxyisovalerate  (cytoplasm)
   Genes: Klebsiella_oxytoca_ICU1_2b__.RAST.CDS.3509
   MetaNetX MNXR74397

25. ketol-acid reductoisomerase (2,3-dihydroxy-3-methylbutanoate), EC 1.1.1.86
   (R)-2,3-Dihydroxy-3-methylbutanoate + NADP+ ⇌ 2-Oxo-3-hydroxyisovalerate + H+ + NADPH  (cytoplasm)
   Genes: Klebsiella_oxytoca_ICU1_2b__.RAST.CDS.3509
   MetaNetX MNXR74267

26. 2-Methylacetyl-CoA thiolase, EC 2.3.1.16
   2-methylacetoacetyl-CoA(4-) + CoA → Acetyl-CoA + Propanoyl-CoA  (cytoplasm)
   Genes: Klebsiella_oxytoca_ICU1_2b__.RAST.CDS.4485 or Klebsiella_oxytoca_ICU1_2b__.RAST.CDS.4539 or Klebsiella_oxytoca_ICU1_2b__.RAST.CDS.3812 or Klebsiella_oxytoca_ICU1_2b__.RAST.CDS.648
   MetaNetX MNXR342

27. Methylmalonyl Coenzyme A Decarboxylase, EC 4.1.1.9
   H+ + (S)-methylmalonyl-CoA(5-) → CO2 + Propanoyl-CoA  (cytoplasm)
   Genes: Klebsiella_oxytoca_ICU1_2b__.RAST.CDS.4603
   MetaNetX MNXR74464

28. methylmalonate-semialdehyde dehydrogenase (propanol), EC 1.2.1.27
   CoA + NAD+ + Propanal → H+ + NADH + Propanoyl-CoA  (cytoplasm)
   Genes: Klebsiella_oxytoca_ICU1_2b__.RAST.CDS.4422
   MetaNetX MNXR3606

29. methylmalonate-semialdehyde dehydrogenase (malonic semialdehyde), EC 1.2.1.27
   CoA + 3-oxopropanoate + NAD+ → Acetyl-CoA + CO2 + NADH  (cytoplasm)
   Genes: Klebsiella_oxytoca_ICU1_2b__.RAST.CDS.4084 or Klebsiella_oxytoca_ICU1_2b__.RAST.CDS.3243
   MetaNetX MNXR3607

Subsystem: Valine, leucine, and isoleucine metabolism